Lipoate biosynthesis in Actinomyces naeslundii FDAARGOS 1037

Genome GCF_016127855.1 (Actinomycetota); 2 of 3 orthologous groups present.

- LipA, Lipoate synthase (COG0320; EC 2.8.1.8): I6H94_RS08730 (WP_003783241.1, 343 aa)
  [[Fe-S] cluster scaffold protein carrying a second [4Fe-4S](2+) cluster] + N(6)-octanoyl-L-lysyl-[protein] + 2 oxidized [2Fe-2S]-[ferredoxin] + 2 S-adenosyl-L-methionine + 4 H(+) = [[Fe-S] cluster scaffold protein] + N(6)-[(R)-dihydrolipoyl]-L-lysyl-[protein] + 4 Fe(3+) + 2 hydrogen sulfide + 2 5'-deoxyadenosine + 2 L-methionine + 2 reduced [2Fe-2S]-[ferredoxin]
- LipB, Lipoate-protein ligase B (COG0321; EC 2.3.1.181): I6H94_RS08735 (WP_003783265.1, 233 aa)
  octanoyl-[ACP] + L-lysyl-[protein] = N(6)-octanoyl-L-lysyl-[protein] + holo-[ACP] + H(+)
Not found in this genome: LplA (COG0095)
